L-proline degradation into L-glutamate in Oceanithermus profundus DSM 14977

Class: Amino-acid degradation. Proteins placed by automatic annotation (unreviewed entries).

Sub-pathway: L-glutamate from L-proline
Step 1 of 2: proline dehydrogenase (EC 1.5.5.2). Genes: Ocepr_2043 (E4U582)
  L-proline + a quinone = (S)-1-pyrroline-5-carboxylate + a quinol + H(+) [RHEA:23784]
